Exchange and demand reactions in Arhodomonas aquaeolei DSM 8974
Subsystem of EMBL GEMs Arhodomonas aquaeolei DSM 8974, a genome-scale metabolic model of Arhodomonas aquaeolei DSM 8974. It holds 138 reactions.

Boundary reactions, extracellular space, both ways: D-Glucose; H2O; H+; 2-Phosphoglycolate; L-Leucine; 3 Hydroxyphenylacetic acid; 3-Methylbutanoic acid; L-Alanine; Chloride; L-Arabinose; Acetoacetate; Acetaldehyde; Acetate; Choline; 4-Amino-4-deoxy-L-arabinose modified core oligosaccharide lipid A; Phosphate; Ammonium; Acetamide; 2-Oxoglutarate; L-Cysteine; D-Alanine; L-Glutamine; Glycine; L-Threonine; L-Arginine; Allantoin; Fe3+; L-Lysine; L-Aspartate; Arsenite; Arsenate; Potassium; L-Proline; Methanol; R R 2 3 Butanediol; Butanol; Butyrate (n-C4:0); Benzoate; Calcium; Choline sulfate; Citrate; Magnesium; Mn2+; Co2+; Zinc; Succinate; Formate; Cold adapted KDO(2)-lipid (A); Oxalate; CO2; Cu2+; O2; L-Glutamate; Diacetyl; Decanoate (n-C10:0); Dodecanoate (n-C12:0); 2-Dehydro-3-deoxy-D-gluconate; Hexadecanoate (n-C16:0); Hexadecenoate (n-C16:1); Octadecanoate (n-C18:0); Octadecenoate (n-C18:1); Tetradecanoate (n-C14:0); Ethanesulfonate; Ethanol; H2; Fe2+; Enterochelin; Fe-enterobactin; Formamide; Folate; D-Fructose; Fumarate; Sn-Glycero-3-phosphocholine; Sn-Glycero-3-phosphoethanolamine; Sn-Glycero-3-phospho-1-inositol; Glycerophosphoserine; D-Galactonate; D-Gluconate; D-Glucarate; D-Glucuronate; Glycerol 3-phosphate; Glycine betaine; Glycerol 2-phosphate; Glycerol; 4-Amino-4-deoxy-L-arabinose modified core oligosaccharide lipid A (G. metallireducens, variant 1); Guanine; Hydrogen sulfide; Hexanesulfonate; L-Histidine; 4-Hydroxyphenylacetate; Hypoxanthine; Taurine; Isobutyrate; L-Isoleucine; Isethionic acid; KDO(2)-lipid IV(A); KDO(2)-lipid (A); L-Lactate; D-Malate; Maltoheptaose; L-Methionine; L Methionine S oxide; L methionine R oxide; Molybdate; Methanesulfonate; Nitrite; Nitrate; Octanoate (n-C8:0); Phenylacetic acid; Propionate (n-C3:0); L-Prolinylglycine; Putrescine; P-methyltoluene; Pyruvate; Sulfate; L-Valine; Spermidine; Urea; D-Ribose; D-Sorbitol; Shikimate; Sulfur; Toluene; Trehalose; Thiosulfate; Tetradecenoate (n-C14:1); Uracil; Vanillate; Xanthine; Xanthosine.

Boundary reactions, cytosol, leaves the system: 2-Octaprenyl-6-hydroxyphenol; P-Cresol; 4-Hydroxy-benzyl alcohol; 5'-deoxyribose; Bis-molybdopterin guanine dinucleotide; Heme O; Lipoate (protein bound); Siroheme.